One subsystem of 2795027.4 (emmamglass/ProbioticsAndWomensHealth), a genome-scale metabolic model of Capnocytophaga periodontitidis: 4 reactions and 4 genes.
The model file names no subsystems; reactions are grouped by the subsystem or pathway that their identifiers have in BiGG, VMH, KEGG or MetaCyc, so a group may be only a fragment of its pathway.
Gene identifiers with a prefix, such as lgl:AO203_08880, appear to be sequence matches in KEGG and can belong to other species.

- 2-Chloro-5-methyl-cis-dienelactone + H2O <-> 2-Chloro-5-methylmaleylacetate + H+ in the cytosol. Dienelactone Hydrolase (EC 3.1.1.45), encoded by lgl:AO203_08880 or thc:TCCBUS3UF1_17280 or rbar:AWN76_001735.
- 3-Chloro-2-methylmaleylacetate + H+ -> 3-Chloro-2-methyldienelactone + H2O in the cytosol. Dienelactone Hydrolase (EC 3.1.1.45), encoded by lgl:AO203_08880 or thc:TCCBUS3UF1_17280 or rbar:AWN76_001735.
- Toluol + NADPH + O2 + H+ -> o-Cresol + H2O + NADP in the cytosol. Toluene,NADPH:oxogen oxidoreductase (2-hydroxylating) (EC 1.14.13.7), encoded by afc:AFAEC_1853.
- NADPH + O2 + H+ + o-Cresol -> 3-Methylcatechol + H2O + NADP in the cytosol. o-Cresol,NADPH:oxogen oxidoreductase (2-hydroxylating) (EC 1.14.13.7), encoded by afc:AFAEC_1853.

Genes: lgl:AO203_08880, thc:TCCBUS3UF1_17280, rbar:AWN76_001735, afc:AFAEC_1853

Subsystem: Toluene degradation